Trehalose biosynthesis in Aeromicrobium terrae

Class: Glycan biosynthesis. Proteins placed by automatic annotation (unreviewed entries).

Member: trehalose-phosphatase (EC 3.1.3.12). Genes: otsB (FHP06_05875, A0A5C8NM55)
  alpha,alpha-trehalose 6-phosphate + H2O = alpha,alpha-trehalose + phosphate [RHEA:23420]
